Organism: Pseudoteredinibacter isoporae. Proteins placed by automatic annotation (unreviewed entries).

Sub-pathway: glycolate from 2-phosphoglycolate
Step 1 of 1: phosphoglycolate phosphatase (EC 3.1.3.18). Genes: HNR48_001246 (A0A7X0MV40)
  2-phosphoglycolate + H2O = glycolate + phosphate [RHEA:14369]

Pathway: glycolate biosynthesis (organic acid metabolism) in Pseudoteredinibacter isoporae.
